One subsystem of 2529381.3 (emmamglass/ProbioticsAndWomensHealth), a genome-scale metabolic model of Enterobacter wuhouensis: 23 reactions and 27 genes.
The model file names no subsystems; reactions are grouped by the subsystem or pathway that their identifiers have in BiGG, VMH, KEGG or MetaCyc, so a group may be only a fragment of its pathway.
Identifiers like eau:DI57_15600 are KEGG genes, often of other species, which seem to stand in for this genome's matching genes.

reaction | equation | compartment | EC | gene rule | PMID
rxn02883 | 2-Oxohept-3-enedioate + H2O <-> 2,4-Dihydroxyhept-2-enedioate | cytosol | 4.2.1.- | eau:DI57_15600 or bpt:Bpet2634 | -
rxn01203 | 4-Oxobutanoate + Pyruvate <-> 2,4-Dihydroxyhept-2-enedioate | cytosol | 4.1.2.- | ecan:CWI88_05300 or eau:DI57_15605 | -
2,4-dihydroxyhept-2-enedioate hydro-lyase | 2-Hydroxyhepta-2,4-dienedioate + H2O <-> 2,4-Dihydroxyhept-2-enedioate | cytosol | 4.2.1.- | eau:DI57_15600 or bpt:Bpet2634 | -
3-Fumarylpyruvate Fumarylhydrolase | 3-Fumarylpyruvate + H2O -> Pyruvate + H+ + Fumarate | cytosol | 3.7.1.-, 3.7.1.20, 3.7.1.5 | gai:IMCC3135_15950 or pcaf:DSC91_007206 or gao:A2G06_03065 | -
L Tyrosine Carboxy Lyase Tyramine Forming | L-Tyrosine + H+ -> CO2 + Tyramine | cytosol | 4.1.1.25, 4.1.1.28 | mag:amb2852 | -
Tyramine:oxygen oxidoreductase(deaminating)(flavin-containing) | Tyramine + H2O + O2 -> 4-Hydroxyphenylacetaldehyde + NH3 + H2O2 | cytosol | 1.4.3.21, 1.4.3.4, 1.4.3.6 | eau:DI57_08545 or pdr:H681_20780 | -
3,4-Dihydroxy-L-Phenylalanine Carboxy-Lyase | L-Dopa + H+ -> Dopamine + CO2 | cytosol | 4.1.1.25, 4.1.1.28 | mag:amb2852 | -
4-(2-Aminoethyl)-1,2-benzenediol:oxygen | Dopamine + H2O + O2 -> Protocatechuatealdehyde + NH3 + H2O2 | cytosol | 1.4.3.21, 1.4.3.4, 1.4.3.6 | eau:DI57_08545 or pdr:H681_20780 | -
Adrenaline Oxidase | L-Adrenaline + H2O + O2 -> H2O2 + Methanamine + 3,4-Dihydroxymandelaldehyde | cytosol | 1.4.3.4 | pdr:H681_20780 | -
3,4-Dihydroxyphenylglycolaldehyde Reductase | 3,4-Dihydroxymandelaldehyde + NADH + H+ <-> 3,4-Dihydroxyphenylethyleneglycol + NAD | cytosol | 1.1.1.1 | enl:A3UG_10880 or acac:EYQ97_13520 or reh:H16_B1699 or reh:H16_B0517 or ecln:ECNIH4_10155 or gfe:Gferi_05060 or hya:HY04AAS1_1631 or exf:BFV63_11390 or eclx:LI66_22400 | -
Normetanephrine Oxidase | L-Normetanephrine + H2O + O2 -> 3-Methoxy-4-hydroxyphenylglycolaldehyde + NH3 + H2O2 | cytosol | 1.4.3.4 | pdr:H681_20780 | -
Metanephrine Oxidase | L-Metanephrine + H2O + O2 -> H2O2 + Methanamine + 3-Methoxy-4-hydroxyphenylglycolaldehyde | cytosol | 1.4.3.4 | pdr:H681_20780 | -
3-Methoxytyramine:Oxygen Oxidoreductase (Deaminating) (Copper-Containing) | 3-Methoxytyramine + H2O + O2 -> 3-Methoxy-4-hydroxyphenylacetaldehyde + NH3 + H2O2 | cytosol | 1.4.3.4 | pdr:H681_20780 | -
Noradrenaline Oxidase | Arterenol + H2O + O2 -> NH3 + H2O2 + 3,4-Dihydroxymandelaldehyde | cytosol | 1.4.3.4 | pdr:H681_20780 | -
3,4-Dihydroxy-L-Phenylalanine:Oxygen 4,5-Oxidoreductase (Recyclizing) | O2 + L-Dopa -> 4-(L-Alanin-3-yl)-2-hydroxy-cis,cis-muconate 6-semialdehyde + H+ | cytosol | 1.13.11.-, 1.13.11.29 | eau:DI57_00275 or mtv:RVBD_0781 | -
3-Hydroxyphenylacetate,NADH:oxygen oxidoreductase (3-hydroxylating) | 3-Hydroxyphenylacetate + NADH + O2 + H+ -> H2O + NAD + Homoprotocatechuate | cytosol | 1.14.13.3, 1.14.14.9 | eas:Entas_0527 or eau:DI57_15620 | -
3,4-Dihydroxyphenylacetate:oxygen 2,3-oxidoreductase (decyclizing) | Homoprotocatechuate + O2 -> 5-Carboxymethyl-2-hydroxymuconic semialdehyde + H+ | cytosol | 1.13.11.15 | ecly:LI62_03520 | -
5-carboxymethyl-2-hydroxymuconic-semialdehyde:NAD+ oxidoreductase | H2O + NAD + 5-Carboxymethyl-2-hydroxymuconic semialdehyde <-> NADH + 2 H+ + 5-Carboxymethyl-2-hydroxymuconate | cytosol | 1.1.1.312, 1.2.1.45, 1.2.1.60 | eau:DI57_15585 | -
5-Carboxymethyl-2-Hydroxymuconate Delta2,Delta4-2-Oxo,Delta3-Isomerase | 5-Carboxymethyl-2-hydroxymuconate <-> 5-Carboxy-2-oxohept-3-enedioate | cytosol | 5.3.3.10 | eclz:LI64_03020 | -
5-Oxopent-3-ene-1,2,5-tricarboxylate carboxy-lyase | H+ + 5-Carboxy-2-oxohept-3-enedioate -> CO2 + 2-Hydroxyhepta-2,4-dienedioate | cytosol | 4.1.1.68 | eau:DI57_15580 | -
rxn02885 | 2-Oxohept-3-enedioate <-> 2-Hydroxyhepta-2,4-dienedioate | cytosol | 5.3.2.M1, 5.3.3.- | eau:DI57_15580 | -
4-Hydroxyphenylpyruvate:oxygen oxidoreductase (decarboxylating) | 2 p-hydroxyphenylpyruvate + O2 -> 2 4-Hydroxyphenylacetate + 2 CO2 | cytosol | 1.2.3.13 | - | -
4-hydroxyphenylacetate,NADH:oxygen oxidoreductase (3-hydroxylating) | 4-Hydroxyphenylacetate + NADH + O2 + H+ -> Homoprotocatechuate + H2O + NAD | cytosol | 1.14.13.3, 1.14.14.9 | eas:Entas_0527 or eau:DI57_15620 | -

Subsystem: Tyrosine metabolism